AGORA2 Intestinimonas butyriciproducens SRB 521 5 I: Methionine and cysteine metabolism
Organism: Intestinimonas butyriciproducens SRB 521 5 I
14 reactions and 16 genes.
Reactions are grouped by the subsystem they have in other AGORA2 strains.

1. Adenosylhomocysteinase, EC 3.3.1.1
   S-Adenosyl-L-homocysteine + H2O <=> Adenosine + L-homocysteine  (cytoplasm)
   Genes: Intestinimonas_butyriciproducens_SRB_521_5_I__.RAST.CDS.1145

2. O-Acetyl-L-homoserine acetate-lyase, EC 2.5.1.49
   O-Acetyl-L-homoserine + Reduced thioredoxin + thiosulfate(2-) <=> Acetate + H+ + L-homocysteine + Sulfite + Oxidized thioredoxin  (cytoplasm)
   Genes: Intestinimonas_butyriciproducens_SRB_521_5_I__.RAST.CDS.121 or Intestinimonas_butyriciproducens_SRB_521_5_I__.RAST.CDS.2665

3. cysteine synthase (Thiosulfate), EC 2.5.1.47
   O-Acetyl-L-serine + Reduced thioredoxin + thiosulfate(2-) <=> Acetate + L-cysteine + H+ + Sulfite + Oxidized thioredoxin  (cytoplasm)
   Genes: Intestinimonas_butyriciproducens_SRB_521_5_I__.RAST.CDS.3324 or Intestinimonas_butyriciproducens_SRB_521_5_I__.RAST.CDS.2495

4. Cysteine Desulfhydrase, EC 4.4.1.1
   L-cysteine + H2O => Hydrogen sulfide + Ammonium + Pyruvate  (cytoplasm)
   Genes: Intestinimonas_butyriciproducens_SRB_521_5_I__.RAST.CDS.1024

5. O-acetylhomoserine (thiol)-lyase, EC 2.5.1.49
   O-Acetyl-L-homoserine + Hydrogen sulfide => Acetate + H+ + L-homocysteine  (cytoplasm)
   Genes: Intestinimonas_butyriciproducens_SRB_521_5_I__.RAST.CDS.121 or Intestinimonas_butyriciproducens_SRB_521_5_I__.RAST.CDS.2665

6. 5-MethyltetrahydrofolateL-homocysteine S-methyltransferase, EC 2.1.1.13
   5-Methyltetrahydrofolate + L-homocysteine <=> H+ + L-methionine + 5,6,7,8-Tetrahydrofolate  (cytoplasm)
   Genes: Intestinimonas_butyriciproducens_SRB_521_5_I__.RAST.CDS.2832 or Intestinimonas_butyriciproducens_SRB_521_5_I__.RAST.CDS.124 or Intestinimonas_butyriciproducens_SRB_521_5_I__.RAST.CDS.123

7. Methionine Adenosyltransferase, EC 2.5.1.6
   ATP + H2O + L-methionine => S-Adenosyl-L-methionine + phosphate + Diphosphate  (cytoplasm)
   Genes: Intestinimonas_butyriciproducens_SRB_521_5_I__.RAST.CDS.2102 or Intestinimonas_butyriciproducens_SRB_521_5_I__.RAST.CDS.1487

8. cysteine synthase, EC 2.5.1.47
   O-Acetyl-L-serine + Hydrogen sulfide => Acetate + L-cysteine + H+  (cytoplasm)
   Genes: Intestinimonas_butyriciproducens_SRB_521_5_I__.RAST.CDS.2495 or Intestinimonas_butyriciproducens_SRB_521_5_I__.RAST.CDS.3324

9. O-succinylhomoserine lyase (H2S), irreversible, EC 4.2.99.9
   Hydrogen sulfide + O-Succinyl-L-homoserine => H+ + L-homocysteine + Succinate  (cytoplasm)
   Genes: Intestinimonas_butyriciproducens_SRB_521_5_I__.RAST.CDS.121 or Intestinimonas_butyriciproducens_SRB_521_5_I__.RAST.CDS.2665

10. cystathionine b-lyase, EC 4.4.1.8
   L-cystathionine + H2O => L-homocysteine + Ammonium + Pyruvate  (cytoplasm)
   Genes: Intestinimonas_butyriciproducens_SRB_521_5_I__.RAST.CDS.1024

11. homoserine O-succinyltransferase, EC 2.3.1.46
   L-homoserine + Succinyl-CoA => CoA + O-Succinyl-L-homoserine  (cytoplasm)
   Genes: Intestinimonas_butyriciproducens_SRB_521_5_I__.RAST.CDS.723

12. S-ribosylhomocysteine cleavage enzyme, EC 4.4.1.21
   S-Ribosyl-L-homocysteine => 4,5-dihydroxy-2,3-pentanedione + L-homocysteine  (cytoplasm)
   Genes: Intestinimonas_butyriciproducens_SRB_521_5_I__.RAST.CDS.2355

13. Serine acetyltransferase (EC 2.3.1.30)
   Acetyl-CoA + L-serine => O-Acetyl-L-serine + CoA  (cytoplasm)
   Genes: Intestinimonas_butyriciproducens_SRB_521_5_I__.RAST.CDS.1123

14. L-Serine Ammonia-Lyase Ec:4.3.1.17
   L-serine => Ammonium + Pyruvate  (cytoplasm)
   Genes: Intestinimonas_butyriciproducens_SRB_521_5_I__.RAST.CDS.2478 and Intestinimonas_butyriciproducens_SRB_521_5_I__.RAST.CDS.2479